DUMP biosynthesis in Mangrovimonas yunxiaonensis

Class: Pyrimidine metabolism. Proteins placed by automatic annotation (unreviewed entries).

Sub-pathway: dUMP from dCTP (dUTP route)
Step 2 of 2: dUTP diphosphatase (EC 3.6.1.23). Genes: dut (IA57_05075, A0A084TKH0)
  dUTP + H2O = dUMP + diphosphate + H(+) [RHEA:10248]
